tyrosine degradation I

Organism: Panicum hallii var. hallii ("HAL2")
Source: Plant Reactome R-PHH-1119506

Inferred computationally, by protein orthology, from the curated rice pathway; names of forms and residue numbers follow that pathway's proteins.

Parent pathway: Amino acid catabolism

Steps, following the curated links (steps without a link are placed after those that make their inputs):

Step 1: Tyrosine aminotransferase
L-Tyr + 2OG → L-Glu + HPP
Takes place in: cytosol
Enzyme or catalyst: aminotransferase / tyrosine aminotransferase, L-tyrosine:2-oxoglutarate transaminase activity (EC 2.6.1.5)
Where:
  L-Tyr = L-tyrosine zwitterion
  2OG = 2-oxoglutarate(2-)
  L-Glu = L-glutamate(1-)
  HPP = 3-(4-hydroxyphenyl)pyruvate
  aminotransferase / tyrosine aminotransferase = any of GQ55_1G146500, GQ55_1G146300, GQ55_8G203400, GQ55_8G242200
Leads to: step 2

Step 2: Conversion of HPP to HGTA
HPP + O2 → CO2 + HGTA
Takes place in: cytosol
Enzyme or catalyst: GQ55_1G048800, 4-hydroxyphenylpyruvate dioxygenase activity (EC 1.13.11.27)
Where:
  HGTA = homogentisate
Leads to: step 3

Step 3: Homogentisate 1,2-dioxygenase
O2 + HGTA → 4MAA
Takes place in: cytosol
Enzyme or catalyst: GQ55_4G370200, homogentisate 1,2-dioxygenase activity (EC 1.13.11.5)
Where:
  4MAA = 4-maleylacetoacetate
Leads to: step 4

Step 4: Maleylacetoacetate isomerase
4MAA → 4FAA
Takes place in: cytosol
Enzyme or catalyst: maleylacetoacetate isomerase, maleylacetoacetate isomerase activity (EC 5.2.1.2)
Where:
  4FAA = 4-fumarylacetoacetate(2-)
  maleylacetoacetate isomerase = any of GQ55_3G056500, GQ55_3G056600, GQ55_8G067900, GQ55_1G267300
Leads to: step 5

Step 5: Fumarylacetoacetase
H2O + 4FAA → fumarate + ACA
Takes place in: mitochondrion
Enzyme or catalyst: GQ55_1G071700, fumarylacetoacetase activity (EC 3.7.1.2)
Where:
  fumarate = fumaric acid
  ACA = acetoacetic acid

Step 6: Tyrosine aminotransferase
L-Tyr [plastid] + 2OG [plastid stroma] → L-Glu [plastid stroma] + p-hydroxyphenylpyruvate [plastid]
Enzyme or catalyst: GQ55_3G259000 [plastid], L-tyrosine:2-oxoglutarate transaminase activity (EC 2.6.1.5)
Where:
  p-hydroxyphenylpyruvate = 4-hydroxyphenylpyruvic acid

Participating genes (12): GQ55_1G048800, GQ55_1G071700, GQ55_1G146300, GQ55_1G146500, GQ55_1G267300, GQ55_3G056500, GQ55_3G056600, GQ55_3G259000, GQ55_4G370200, GQ55_8G067900, GQ55_8G203400, GQ55_8G242200